Siroheme biosynthesis in Pedobacter hartonius

Class: Porphyrin-containing compound metabolism. Proteins placed by automatic annotation (unreviewed entries).

Sub-pathway: sirohydrochlorin from precorrin-2
Step 1 of 1: precorrin-2 dehydrogenase (EC 1.3.1.76). Genes: SAMN05443550_101164 (A0A1H3WAG1)
  precorrin-2 + NAD(+) = sirohydrochlorin + NADH + 2 H(+) [RHEA:15613]
